Organism: Daucus carota
Source: MapMan bin assignment (PLAZA 5.0)

Genes assigned to this bin (4):
DCAR_018823, DCAR_008622, DCAR_017712, DCAR_020842

MapMan bin: Vesicle trafficking > post-Golgi trafficking > target membrane fusion > membrane fusion complexes > Qc-type SNARE components > SYP7-group component
Identifier: 22.3.5.1.4.3
Parent bin: Vesicle trafficking > post-Golgi trafficking > target membrane fusion > membrane fusion complexes > Qc-type SNARE components
